A KEGG organism pathway
Organism: Janibacter alittae (Prokaryotes > Bacteria > Actinomycetota > Janibacter)
Genes are placed on KEGG's reference pathway by orthology. The organism may not use every step.
Only part of this genome's gene assignments is listed here.

[Genes]
- prcA (V1351_08245): proteasome alpha subunit [K03432; EC 3.4.25.1]
- prcB (V1351_08250): proteasome beta subunit [K03433; EC 3.4.25.1]
- arc (V1351_08280): proteasome-associated ATPase [K13527]

Name of this pathway: Proteasome - Janibacter alittae
KEGG pathway jai03050
Class: Genetic Information Processing > Folding, sorting and degradation
